One subsystem of mmsyn_V5_bmb_sw_exnh3_09 (SystemsBioinformatics/ecmtool), a genome-scale metabolic model of synthetic bacterium JCVI-Syn3A: 21 reactions and 6 genes.
The model file names no subsystems; reactions are grouped by the subsystem or pathway that their identifiers have in BiGG, VMH, KEGG or MetaCyc, so a group may be only a fragment of its pathway.

reaction | equation | compartment | EC | gene rule | PMID
L lactate reversible transport via proton symport | H+ [cytosol] + L-Lactate [cytosol] -> H+ [extracellular space] + L-Lactate [extracellular space] | several | - | - | -
PYRt2r | H+ [cytosol] + Pyruvate [cytosol] -> H+ [extracellular space] + Pyruvate [extracellular space] | several | - | - | -
Glycerol transport via channel | Glycerol [extracellular space] -> Glycerol [cytosol] | several | - | - | -
Acetaldehyde reversible transport | Acetaldehyde [cytosol] -> Acetaldehyde [extracellular space] | several | - | - | -
Formate transport via diffusion | Formate [cytosol] -> Formate [extracellular space] | several | - | - | -
NACabc | ATP [cytosol] + H2O [cytosol] + Nicotinate [extracellular space] -> ADP [cytosol] + H+ [cytosol] + Nicotinate [cytosol] + Phosphate [cytosol] | several | - | MMSYN1_0641 and MMSYN1_0642 and MMSYN1_0643 and MMSYN1_0314 | -
GUAt2 | Guanine [extracellular space] + H+ [extracellular space] -> Guanine [cytosol] + H+ [cytosol] | several | - | - | -
Sodium transport (uniport) | Sodium [extracellular space] -> Sodium [cytosol] | several | - | - | -
NAt3 | H+ [extracellular space] + Sodium [cytosol] -> H+ [cytosol] + Sodium [extracellular space] | several | - | - | -
Proton diffusion | H+ [extracellular space] -> H+ [cytosol] | several | - | - | -
L arganine reversible transport via proton symport | L-Arginine [extracellular space] + H+ [extracellular space] -> L-Arginine [cytosol] + H+ [cytosol] | several | - | MMSYN1_0876 or MMSYN1_0878 | -
L cysteine reversible transport via proton symport | L-Cysteine [extracellular space] + H+ [extracellular space] -> L-Cysteine [cytosol] + H+ [cytosol] | several | - | MMSYN1_0876 or MMSYN1_0878 | -
Glycine reversible transport via proton symport | Glycine [extracellular space] + H+ [extracellular space] -> Glycine [cytosol] + H+ [cytosol] | several | - | MMSYN1_0876 or MMSYN1_0878 | -
L alanine reversible transport via proton symport | L-Alanine [extracellular space] + H+ [extracellular space] -> L-Alanine [cytosol] + H+ [cytosol] | several | - | MMSYN1_0876 or MMSYN1_0878 | -
L glutamine reversible transport via proton symport | L-Glutamine [extracellular space] + H+ [extracellular space] -> L-Glutamine [cytosol] + H+ [cytosol] | several | - | MMSYN1_0876 or MMSYN1_0878 | -
L lysine reversible transport via proton symport | H+ [extracellular space] + L-Lysine [extracellular space] -> H+ [cytosol] + L-Lysine [cytosol] | several | - | MMSYN1_0876 or MMSYN1_0878 | -
L proline reversible transport via proton symport | H+ [extracellular space] + L-Proline [extracellular space] -> H+ [cytosol] + L-Proline [cytosol] | several | - | MMSYN1_0876 or MMSYN1_0878 | -
L methionine reversible transport via proton symport | H+ [extracellular space] + L-Methionine [extracellular space] -> H+ [cytosol] + L-Methionine [cytosol] | several | - | MMSYN1_0876 or MMSYN1_0878 | -
O2 transport  diffusion | O2 [extracellular space] -> O2 [cytosol] | several | - | - | -
CO2 transporter via diffusion | CO2 [cytosol] -> CO2 [extracellular space] | several | - | - | -
H2O transport via diffusion | H2O [cytosol] -> H2O [extracellular space] | several | - | - | -

Genes: MMSYN1_0641, MMSYN1_0642, MMSYN1_0643, MMSYN1_0314, MMSYN1_0876, MMSYN1_0878

Subsystem: Transport, extracellular